Path2Models BMID000000140805: Aflatoxin biosynthesis
Organism: Serratia proteamaculans (strain 568)
1 reaction and 4 genes.
The model assigns no subsystems; reactions are grouped by the KEGG pathway of their KEGG reaction, so a group may be only a fragment of its pathway. Arrows are two-way because the pipeline did not curate directions.

1. Acetyl-CoA:carbon-dioxide ligase (ADP-forming) (MNXR358_i), EC 6.4.1.2
   H(+) + malonyl-CoA(5-) + ADP + phosphate ⇌ acetyl-CoA(4-) + ATP + bicarbonate  (intracellular)
   Genes: Spro_3332 or Spro_3774 or Spro_4417 or Spro_4418